Pathway: Plant-pathogen interaction - Lolium perenne (perennial ryegrass)
KEGG pathway lper04626
Organism: Lolium perenne (perennial ryegrass) (Eukaryotes > Plants > Monocots > Grass family)
Projected from a reference pathway through KEGG orthologs, so not all of it need apply to this organism.
Class: Organismal Systems > Environmental adaptation

## Interactions and regulation (reference wiring, genes placed by orthology)
127336150 [FLS2] binds 127292764 [CNGC]/127294180 [CNGC].
Calcium cation activates 127292916 [CALM] group (127292916 [CALM], 127294777 [CALM], 127295526 [CALM], 127299944 [CALM], 127318072 [CALM], 127318080 [CALM], 127331440 [CALM], 127342545 [CALM], 127344880 [CALM], 127294705 [CML], 127294706 [CML], 127294756 [CML], 127294953 [CML], 127298790 [CML], 127302669 [CML], 127312629 [CML], 127312734 [CML], 127316445 [CML], 127319604 [CML], 127331487 [CML], 127338715 [CML], 127340073 [CML], 127342848 [CML]), 127292223 [CPK] group (127292223 [CPK], 127292485 [CPK], 127293400 [CPK], 127294215 [CPK], 127294787 [CPK], 127297234 [CPK], 127299573 [CPK], 127299928 [CPK], 127300685 [CPK], 127300733 [CPK], 127302403 [CPK], 127306117 [CPK], 127306634 [CPK], 127308604 [CPK], 127312859 [CPK], 127316509 [CPK], 127317283 [CPK], 127317901 [CPK], 127326712 [CPK], 127327807 [CPK], 127331919 [CPK], 127332634 [CPK], 127333007 [CPK], 127333331 [CPK], 127333480 [CPK], 127333843 [CPK], 127335954 [CPK], 127336491 [CPK], 127336492 [CPK], 127343002 [CPK], 127344704 [CPK], 127344887 [CPK]) and 127318495 [RBOH].
Calcium cation indirectly activates 127314858 [MPK4] and 127295872 [MPK3]/127311228 [MPK6].
127292223 [CPK] group activates 127318495 [RBOH] by phosphorylation.
127292916 [CALM] group activates 127309006 [NOA1].
127314858 [MPK4] indirectly activates 127303171 [WRKY33]/127319348 [WRKY33]/127344745 [WRKY33].
127295872 [MPK3]/127311228 [MPK6] indirectly activates 127327739 [WRKY22] group (127327739 [WRKY22], 127327755 [WRKY22], 127343013 [WRKY22], 127344942 [WRKY22]).
127336150 [FLS2] activates 127296143 [MEKK1]/127346985 [MEKK1].
127296143 [MEKK1]/127346985 [MEKK1] indirectly activates 127314858 [MPK4].
127296143 [MEKK1]/127346985 [MEKK1] activates 127296707 [MAP2K1] and 127305643 [MKK4_5]/127317890 [MKK4_5] by phosphorylation.
127305643 [MKK4_5]/127317890 [MKK4_5] activates 127295872 [MPK3]/127311228 [MPK6] by phosphorylation.
127296707 [MAP2K1] activates 127314858 [MPK4] by phosphorylation.
127296707 [MAP2K1] indirectly activates 127295872 [MPK3]/127311228 [MPK6].
127291790 [RIN4]/127312788 [RIN4]/127334332 [RIN4] binds 127314826 [RPM1]/127328400 [RPM1].
127314826 [RPM1]/127328400 [RPM1] indirectly activates the complex of 127299440 [HSP90B] group (127299440 [HSP90B], 127301964 [HSP90B], 127314788 [HSP90B], 127323821 [HSP90B], 127302042 [HSP90A], 127308495 [HSP90A], 127316912 [HSP90A], 127330961 [HSP90A]) + 127343012 [SUGT1] + 127334600 [RAR1].

## Genes
127336910: glycerol kinase [K00864; EC 2.7.1.30]
127316416: cysteine proteinase 1-like [K01373; EC 3.4.22.41]
127330230: probable cysteine protease RD19D [K01373; EC 3.4.22.41]
127334213: cysteine proteinase 1-like [K01373; EC 3.4.22.41]
127292916: calmodulin-like protein 4 [K02183]
127294777: uncharacterized protein [K02183]
127295526: calmodulin-1 [K02183]
127299944: uncharacterized protein [K02183]
127318072: probable calcium-binding protein CML9 [K02183]
127318080: calmodulin-2 [K02183]
127331440: calmodulin-1 [K02183]
127342545: calmodulin-3 [K02183]
127344880: calmodulin-3 [K02183]
127302042: heat shock protein 81-3 [K04079]
127308495: heat shock protein 90-1 [K04079]
127316912: heat shock protein 81-1 [K04079]
127330961: heat shock protein 90-1 [K04079]
127296707: mitogen-activated protein kinase kinase 1 isoform X1 [K04368; EC 2.7.12.2]
127292764: cyclic nucleotide-gated ion channel 2 [K05391]
127294180: cyclic nucleotide-gated ion channel 18 [K05391]
127299440: heat shock protein 90-6, mitochondrial [K09487]
127301964: heat shock protein 90-5, chloroplastic [K09487]
127314788: endoplasmin homolog [K09487]
127323821: heat shock protein 90-5, chloroplastic isoform X1 [K09487]
127343012: suppressor of G2 allele of SKP1 [K12795]
127292223: calcium-dependent protein kinase 8-like [K13412; EC 2.7.11.1]
127292485: calcium-dependent protein kinase 11 [K13412; EC 2.7.11.1]
127293400: calcium-dependent protein kinase 9-like isoform X1 [K13412; EC 2.7.11.1]
127294215: calcium-dependent protein kinase 24 [K13412; EC 2.7.11.1]
127294787: calcium-dependent protein kinase 25-like [K13412; EC 2.7.11.1]
127297234: calcium-dependent protein kinase 7-like [K13412; EC 2.7.11.1]
127299573: calcium-dependent protein kinase 28 [K13412; EC 2.7.11.1]
127299928: calcium-dependent protein kinase 25-like [K13412; EC 2.7.11.1]
127300685: calcium-dependent protein kinase 27-like [K13412; EC 2.7.11.1]
127300733: calcium-dependent protein kinase 29-like [K13412; EC 2.7.11.1]
127302403: calcium-dependent protein kinase 22-like [K13412; EC 2.7.11.1]
127306117: CDPK-related kinase 3-like [K13412; EC 2.7.11.1]
127306634: calcium-dependent protein kinase 5 [K13412; EC 2.7.11.1]
127308604: calcium-dependent protein kinase 4 [K13412; EC 2.7.11.1]
127312859: CDPK-related kinase 3-like [K13412; EC 2.7.11.1]
127316509: calcium-dependent protein kinase 21-like [K13412; EC 2.7.11.1]
127317283: calcium-dependent protein kinase 12-like [K13412; EC 2.7.11.1]
127317901: calcium-dependent protein kinase 14 [K13412; EC 2.7.11.1]
127326712: calcium-dependent protein kinase 26-like [K13412; EC 2.7.11.1]
127327807: calcium-dependent protein kinase 1-like [K13412; EC 2.7.11.1]
127331919: calcium/calmodulin-dependent serine/threonine-protein kinase 1 [K13412; EC 2.7.11.1]
127332634: CDPK-related kinase 5-like [K13412; EC 2.7.11.1]
127333007: calcium-dependent protein kinase 20 [K13412; EC 2.7.11.1]
127333331: LOW QUALITY PROTEIN: calcium-dependent protein kinase 19-like [K13412; EC 2.7.11.1]
127333480: calcium-dependent protein kinase 18 isoform X1 [K13412; EC 2.7.11.1]
127333843: calcium-dependent protein kinase 17 [K13412; EC 2.7.11.1]
127335954: calcium-dependent protein kinase 12-like [K13412; EC 2.7.11.1]
127336491: calcium-dependent protein kinase 13 [K13412; EC 2.7.11.1]
127336492: calcium-dependent protein kinase 13-like [K13412; EC 2.7.11.1]
127343002: calcium-dependent protein kinase 1 [K13412; EC 2.7.11.1]
127344704: calcium-dependent protein kinase 3-like [K13412; EC 2.7.11.1]
127344887: calcium-dependent protein kinase 2 [K13412; EC 2.7.11.1]
127305643: mitogen-activated protein kinase kinase 5-like [K13413; EC 2.7.12.2]
127317890: mitogen-activated protein kinase kinase 5-like [K13413; EC 2.7.12.2]
127296143: mitogen-activated protein kinase kinase kinase 1 [K13414; EC 2.7.11.25]
127346985: uncharacterized protein LOC127346985 [K13414; EC 2.7.11.25]
127336150: LRR receptor-like serine/threonine-protein kinase FLS2 [K13420; EC 2.7.11.1]
127303171: probable WRKY transcription factor 26 [K13424]
127319348: WRKY transcription factor WRKY24 [K13424]
127344745: WRKY transcription factor WRKY24 [K13424]
127327739: uncharacterized protein [K13425]
127327755: WRKY transcription factor 22-like [K13425]
127343013: WRKY transcription factor 22 [K13425]
127344942: uncharacterized protein [K13425]
127309006: putative nitric oxide synthase [K13427]
127316557: chitin elicitor receptor kinase 1 [K13429]
127319539: probable serine/threonine-protein kinase PBL7 [K13430; EC 2.7.11.1]
127321252: probable serine/threonine-protein kinase PBL7 [K13430; EC 2.7.11.1]
127343892: ethylene-responsive transcription factor 1A [K13433]
127291842: PTI1-like tyrosine-protein kinase 1 [K13436; EC 2.7.11.1]
127302395: PTI1-like tyrosine-protein kinase 1 [K13436; EC 2.7.11.1]
127302396: PTI1-like tyrosine-protein kinase 3 [K13436; EC 2.7.11.1]
127302400: PTI1-like tyrosine-protein kinase 1 [K13436; EC 2.7.11.1]
127316516: PTI1-like tyrosine-protein kinase 3 [K13436; EC 2.7.11.1]
127327008: pto-interacting protein 1-like [K13436; EC 2.7.11.1]
127335355: PTI1-like tyrosine-protein kinase 3 [K13436; EC 2.7.11.1]
127345014: PTI1-like tyrosine-protein kinase 2 [K13436; EC 2.7.11.1]
127345962: pto-interacting protein 1-like [K13436; EC 2.7.11.1]
127318495: respiratory burst oxidase homolog protein E [K13447; EC 1.6.3.-, 1.11.1.-]
127294705: probable calcium-binding protein CML25/26 [K13448]
127294706: probable calcium-binding protein CML25/26 [K13448]
127294756: calcium-binding protein CBP-like isoform X1 [K13448]
127294953: probable calcium-binding protein CML27 [K13448]
127298790: calmodulin-like protein 5 [K13448]
127302669: calmodulin-like protein 5 [K13448]
127312629: polcalcin Phl p 7 [K13448]
127312734: probable calcium-binding protein CML11 [K13448]
127316445: probable calcium-binding protein CML15 [K13448]
127319604: probable calcium-binding protein CML28 [K13448]
127331487: probable calcium-binding protein CML24 [K13448]
127338715: putative calcium-binding protein CML23 [K13448]
127340073: putative calcium-binding protein CML23 [K13448]
127342848: probable calcium-binding protein CML14 [K13448]
127309211: pathogenesis-related protein 1-like [K13449]
127311441: pathogenesis-related protein 1 [K13449]
127317420: pathogenesis-related protein PRMS-like [K13449]
127330286: pathogenesis-related protein PRB1-3-like [K13449]
127331633: pathogenesis-related protein PRB1-3-like [K13449]
127337208: pathogenesis-related protein 1 [K13449]
127341512: pathogenesis-related protein 1-like [K13449]
127291790: RPM1-interacting protein 4 [K13456]
127312788: RPM1-interacting protein 4 [K13456]
127334332: RPM1-interacting protein 4 [K13456]
127314826: disease resistance protein RPM1 [K13457]
127328400: disease resistance protein RPM1-like [K13457]
127334600: disease resistance protein [K13458]
127340481: receptor-like protein EIX2 [K13466]
127297175: chitin elicitor-binding protein [K13473]
127311228: mitogen-activated protein kinase 1 [K14512; EC 2.7.11.24]
127295219: 3-ketoacyl-CoA synthase 2-like [K15397; EC 2.3.1.199]
127296394: 3-ketoacyl-CoA synthase 1-like [K15397; EC 2.3.1.199]
127296457: 3-ketoacyl-CoA synthase 6-like [K15397; EC 2.3.1.199]
127296839: probable 3-ketoacyl-CoA synthase 20 [K15397; EC 2.3.1.199]
127299119: 3-ketoacyl-CoA synthase 6-like [K15397; EC 2.3.1.199]
127300137: 3-ketoacyl-CoA synthase 12-like [K15397; EC 2.3.1.199]
127300800: 3-ketoacyl-CoA synthase 17-like [K15397; EC 2.3.1.199]
127301358: 3-ketoacyl-CoA synthase 10 [K15397; EC 2.3.1.199]
127302472: 3-ketoacyl-CoA synthase 4-like [K15397; EC 2.3.1.199]
127302473: 3-ketoacyl-CoA synthase 4-like [K15397; EC 2.3.1.199]
127305401: 3-ketoacyl-CoA synthase 12-like [K15397; EC 2.3.1.199]
127306249: 3-ketoacyl-CoA synthase 5-like [K15397; EC 2.3.1.199]
127307678: 3-ketoacyl-CoA synthase 11-like [K15397; EC 2.3.1.199]
127308203: 3-ketoacyl-CoA synthase 5-like [K15397; EC 2.3.1.199]
127309248: 3-ketoacyl-CoA synthase 12-like [K15397; EC 2.3.1.199]
127309996: LOW QUALITY PROTEIN: 3-ketoacyl-CoA synthase 2-like [K15397; EC 2.3.1.199]
127313464: 3-ketoacyl-CoA synthase 1-like [K15397; EC 2.3.1.199]
127313472: 3-ketoacyl-CoA synthase 11-like [K15397; EC 2.3.1.199]
127317329: 3-ketoacyl-CoA synthase 6-like [K15397; EC 2.3.1.199]
127317330: 3-ketoacyl-CoA synthase 5-like [K15397; EC 2.3.1.199]
127317332: 3-ketoacyl-CoA synthase 6-like [K15397; EC 2.3.1.199]
127317335: 3-ketoacyl-CoA synthase 6-like [K15397; EC 2.3.1.199]
127327243: 3-ketoacyl-CoA synthase 5-like [K15397; EC 2.3.1.199]
127327681: 3-ketoacyl-CoA synthase 4 [K15397; EC 2.3.1.199]
127327738: 3-ketoacyl-CoA synthase 11-like [K15397; EC 2.3.1.199]
127328208: 3-ketoacyl-CoA synthase 10-like [K15397; EC 2.3.1.199]
127332310: 3-ketoacyl-CoA synthase 12-like [K15397; EC 2.3.1.199]
127332427: 3-ketoacyl-CoA synthase 5-like [K15397; EC 2.3.1.199]
127334726: 3-ketoacyl-CoA synthase 1-like [K15397; EC 2.3.1.199]
127336110: 3-ketoacyl-CoA synthase 12-like [K15397; EC 2.3.1.199]
127302029: probable WRKY transcription factor 2 [K18835]
127316926: probable WRKY transcription factor 2 [K18835]
127335225: probable WRKY transcription factor 2 isoform X1 [K18835]
127301265: enhanced disease susceptibility 1 protein [K18875]
127295872: mitogen-activated protein kinase 5 [K20536; EC 2.7.11.24]
127314858: mitogen-activated protein kinase 2 [K20600; EC 2.7.11.24]
